# Purine metabolism - Nostocoides sp. HKS02
KEGG pathway teh00230
Organism: Nostocoides sp. HKS02 (Prokaryotes > Bacteria > Actinomycetota > Nostocoides)
Projected from a reference pathway through KEGG orthologs, so not all of it need apply to this organism.
Class: Metabolism > Nucleotide metabolism

De novo purine biosynthesis, PRPP + glutamine => IMP (module M00048, partly present):
(1) 5-Phospho-alpha-D-ribose 1-diphosphate + L-Glutamine => 5-Phosphoribosylamine. 5-Phosphoribosylamine + Diphosphate + L-Glutamate <=> L-Glutamine + 5-Phospho-alpha-D-ribose 1-diphosphate + H2O (R01072, EC 2.4.2.14). Catalysed by amidophosphoribosyltransferase: GKE56_13810.
(2) 5-Phosphoribosylamine => 5'-Phosphoribosylglycinamide. Reaction R04144. No gene is listed for this step.
(3) 5'-Phosphoribosylglycinamide => 5'-Phosphoribosyl-N-formylglycinamide. 10-Formyltetrahydrofolate + 5'-Phosphoribosylglycinamide <=> Tetrahydrofolate + 5'-Phosphoribosyl-N-formylglycinamide (R04325, EC 2.1.2.2). Catalysed by phosphoribosylglycinamide formyltransferase 1: GKE56_00070.
(4) 5'-Phosphoribosyl-N-formylglycinamide => 2-(Formamido)-N1-(5'-phosphoribosyl)acetamidine. ATP + 5'-Phosphoribosyl-N-formylglycinamide + L-Glutamine + H2O <=> ADP + Orthophosphate + 2-(Formamido)-N1-(5'-phosphoribosyl)acetamidine + L-Glutamate (R04463, EC 6.3.5.3). Catalysed by phosphoribosylformylglycinamidine synthase subunit PurS: purS (GKE56_13740); phosphoribosylformylglycinamidine synthase subunit PurQ / glutaminase: purQ (GKE56_13745); phosphoribosylformylglycinamidine synthase subunit PurL: purL (GKE56_13750).
(5) 2-(Formamido)-N1-(5'-phosphoribosyl)acetamidine => Aminoimidazole ribotide. ATP + 2-(Formamido)-N1-(5'-phosphoribosyl)acetamidine <=> ADP + Orthophosphate + Aminoimidazole ribotide (R04208, EC 6.3.3.1). Catalysed by phosphoribosylformylglycinamidine cyclo-ligase: GKE56_13830.
(6) Aminoimidazole ribotide => 5-Carboxyamino-1-(5-phospho-D-ribosyl)imidazole. ATP + Aminoimidazole ribotide + HCO3- <=> ADP + Orthophosphate + 5-Carboxyamino-1-(5-phospho-D-ribosyl)imidazole (R07404, EC 6.3.4.18). Catalysed by 5-(carboxyamino)imidazole ribonucleotide synthase: GKE56_00585.
(7) 5-Carboxyamino-1-(5-phospho-D-ribosyl)imidazole <=> 1-(5-Phospho-D-ribosyl)-5-amino-4-imidazolecarboxylate (R07405, EC 5.4.99.18). Catalysed by 5-(carboxyamino)imidazole ribonucleotide mutase: purE (GKE56_00590).
(8) 1-(5-Phospho-D-ribosyl)-5-amino-4-imidazolecarboxylate <=> 1-(5'-Phosphoribosyl)-5-amino-4-(N-succinocarboxamide)-imidazole. ATP + 1-(5-Phospho-D-ribosyl)-5-amino-4-imidazolecarboxylate + L-Aspartate <=> ADP + Orthophosphate + 1-(5'-Phosphoribosyl)-5-amino-4-(N-succinocarboxamide)-imidazole (R04591, EC 6.3.2.6). Catalysed by phosphoribosylaminoimidazole-succinocarboxamide synthase: GKE56_13730.
(9) 1-(5'-Phosphoribosyl)-5-amino-4-(N-succinocarboxamide)-imidazole <=> 1-(5'-Phosphoribosyl)-5-amino-4-imidazolecarboxamide. 1-(5'-Phosphoribosyl)-5-amino-4-(N-succinocarboxamide)-imidazole <=> Fumarate + 1-(5'-Phosphoribosyl)-5-amino-4-imidazolecarboxamide (R04559, EC 4.3.2.2). Catalysed by adenylosuccinate lyase: purB (GKE56_12590).
(10) 1-(5'-Phosphoribosyl)-5-amino-4-imidazolecarboxamide => 1-(5'-Phosphoribosyl)-5-formamido-4-imidazolecarboxamide. Reaction R04560 or R06975. No gene is listed for this step.
(11) 1-(5'-Phosphoribosyl)-5-formamido-4-imidazolecarboxamide <=> IMP. Reaction R01127. No gene is listed for this step.

Deoxyribonucleotide biosynthesis, ADP/GDP/CDP/UDP => dATP/dGTP/dCTP/dUTP (module M00053, partly present):
(1) ADP => dADP. dADP + Thioredoxin disulfide + H2O <=> Thioredoxin + ADP (R02017, EC 1.17.4.1). Catalysed by ribonucleoside-diphosphate reductase alpha chain: GKE56_07095.
(2) dADP <=> dATP. ATP + dADP <=> ADP + dATP (R01137, EC 2.7.4.6). Catalysed by nucleoside-diphosphate kinase: GKE56_02260.
(3) New starting compound: GDP => dGDP. dGDP + Thioredoxin disulfide + H2O <=> GDP + Thioredoxin (R02019, EC 1.17.4.1). Catalysed by ribonucleoside-diphosphate reductase alpha chain: GKE56_07095.
(4) dGDP <=> dGTP. ATP + dGDP <=> ADP + dGTP (R01857, EC 2.7.4.6). Catalysed by nucleoside-diphosphate kinase: GKE56_02260.
(5) New starting compound: CDP => dCDP. dCDP + Thioredoxin disulfide + H2O <=> Thioredoxin + CDP (R02024, EC 1.17.4.1). Catalysed by ribonucleoside-diphosphate reductase alpha chain: GKE56_07095.
(6) dCDP => dCTP. ATP + dCDP <=> ADP + dCTP (R02326, EC 2.7.4.6). Catalysed by nucleoside-diphosphate kinase: GKE56_02260.
(7) New starting compound: UDP => dUDP. dUDP + Thioredoxin disulfide + H2O <=> Thioredoxin + UDP (R02018, EC 1.17.4.1). Catalysed by ribonucleoside-diphosphate reductase alpha chain: GKE56_07095.
(8) dUDP => dUTP. ATP + dUDP <=> ADP + dUTP (R02331, EC 2.7.4.6). Catalysed by nucleoside-diphosphate kinase: GKE56_02260.

Adenine ribonucleotide degradation, AMP => Urate (module M00958, partly present):
(1) AMP => IMP. Reaction R00181. No gene is listed for this step.
(2) IMP => Inosine. IMP + H2O <=> Inosine + Orthophosphate (R01126, EC 3.1.3.5). Catalysed by 5'-nucleotidase: GKE56_06310.
(3) From the substrate of step 1: AMP => Adenosine. AMP + H2O <=> Adenosine + Orthophosphate (R00183, EC 3.1.3.5). Catalysed by 5'-nucleotidase: GKE56_06310.
(4) Adenosine => Inosine. Adenosine + H2O <=> Inosine + Ammonia (R01560, EC 3.5.4.4). Catalysed by adenosine deaminase: GKE56_00375, GKE56_10530; purine-nucleoside/S-methyl-5'-thioadenosine phosphorylase / adenosine deaminase: pgeF (GKE56_06775).
(5) Inosine <=> Hypoxanthine. Inosine + Orthophosphate <=> Hypoxanthine + alpha-D-Ribose 1-phosphate (R01863, EC 2.4.2.1). Catalysed by purine-nucleoside phosphorylase: GKE56_00445; purine-nucleoside/S-methyl-5'-thioadenosine phosphorylase / adenosine deaminase: pgeF.
(6) Hypoxanthine => Xanthine. Reaction R01768 or R01769. No gene is listed for this step.
(7) Xanthine => Urate. Reaction R02103 or R02107. No gene is listed for this step.

Adenine ribonucleotide biosynthesis, IMP => ADP,ATP (module M00049, partly present):
(1) IMP => N6-(1,2-Dicarboxyethyl)-AMP. Reaction R01135. No gene is listed for this step.
(2) N6-(1,2-Dicarboxyethyl)-AMP => AMP. N6-(1,2-Dicarboxyethyl)-AMP <=> Fumarate + AMP (R01083, EC 4.3.2.2). Catalysed by adenylosuccinate lyase: purB.
(3) AMP <=> ADP. ATP + AMP <=> 2 ADP (R00127, EC 2.7.4.3). Catalysed by adenylate kinase: GKE56_10275.
(4) ADP <=> ATP. ATP + NDP <=> ADP + Nucleoside triphosphate (R00331, EC 2.7.4.6). Catalysed by nucleoside-diphosphate kinase: GKE56_02260.

Guanine ribonucleotide biosynthesis, IMP => GDP,GTP (module M00050, partly present):
(1) IMP => Xanthosine 5'-phosphate. IMP + NAD+ + H2O <=> Xanthosine 5'-phosphate + NADH + H+ (R01130, EC 1.1.1.205). Catalysed by IMP dehydrogenase: GKE56_16635.
(2) Xanthosine 5'-phosphate => GMP. Reaction R01230 or R01231. No gene is listed for this step.
(3) GMP <=> GDP. ATP + GMP <=> ADP + GDP (R00332, EC 2.7.4.8). Catalysed by guanylate kinase: GKE56_03490.
(4) GDP <=> GTP. ATP + GDP <=> ADP + GTP (R00330, EC 2.7.4.6). Catalysed by nucleoside-diphosphate kinase: GKE56_02260.

Guanine ribonucleotide degradation, GMP => Urate (module M00959, partly present):
(1) GMP => Guanosine. GMP + H2O <=> Guanosine + Orthophosphate (R01227, EC 3.1.3.5). Catalysed by 5'-nucleotidase: GKE56_06310.
(2) Guanosine <=> Guanine. Guanosine + Orthophosphate <=> Guanine + alpha-D-Ribose 1-phosphate (R02147, EC 2.4.2.1). Catalysed by purine-nucleoside phosphorylase: GKE56_00445; purine-nucleoside/S-methyl-5'-thioadenosine phosphorylase / adenosine deaminase: pgeF.
(3) Guanine => Xanthine. Reaction R01676. No gene is listed for this step.
(4) Xanthine => Urate. Reaction R02103 or R02107. No gene is listed for this step.

Further reactions:
D-Ribose 5-phosphate => 5-Phospho-alpha-D-ribose 1-diphosphate. ATP + D-Ribose 5-phosphate <=> AMP + 5-Phospho-alpha-D-ribose 1-diphosphate (R01049, EC 2.7.6.1). Catalysed by ribose-phosphate pyrophosphokinase: prs (GKE56_04640), GKE56_15930.
1-(5'-Phosphoribosyl)-5-amino-4-imidazolecarboxamide <=> 5-Amino-4-imidazolecarboxyamide. 1-(5'-Phosphoribosyl)-5-amino-4-imidazolecarboxamide + Diphosphate <=> 5-Amino-4-imidazolecarboxyamide + 5-Phospho-alpha-D-ribose 1-diphosphate (R04378, EC 2.4.2.7). Catalysed by adenine phosphoribosyltransferase: GKE56_05160.
Adenine <=> Deoxyadenosine. Deoxyadenosine + Orthophosphate <=> Adenine + 2-Deoxy-D-ribose 1-phosphate (R02557, EC 2.4.2.1). Catalysed by purine-nucleoside phosphorylase: GKE56_00445.
dAMP <=> dADP. ATP + dAMP <=> ADP + dADP (R01547, EC 2.7.4.3). Catalysed by adenylate kinase: GKE56_10275.
dAMP <=> Deoxyadenosine. dAMP + H2O <=> Deoxyadenosine + Orthophosphate (R02088, EC 3.1.3.5). Catalysed by 5'-nucleotidase: GKE56_06310.
Deoxyadenosine => Deoxyinosine. Deoxyadenosine + H2O <=> Deoxyinosine + Ammonia (R02556, EC 3.5.4.4). Catalysed by adenosine deaminase: GKE56_00375, GKE56_10530.
Deoxyinosine <=> Hypoxanthine. Deoxyinosine + Orthophosphate <=> Hypoxanthine + 2-Deoxy-D-ribose 1-phosphate (R02748, EC 2.4.2.1). Catalysed by purine-nucleoside phosphorylase: GKE56_00445.
AMP <=> Adenine. AMP + Diphosphate <=> Adenine + 5-Phospho-alpha-D-ribose 1-diphosphate (R00190, EC 2.4.2.7). Catalysed by adenine phosphoribosyltransferase: GKE56_05160.
Adenosine <=> AMP. ATP + Adenosine <=> ADP + AMP (R00185, EC 2.7.1.20). Catalysed by adenosine kinase: GKE56_06525.
Adenosine <=> Adenine. Adenosine + Orthophosphate <=> Adenine + alpha-D-Ribose 1-phosphate (R01561, EC 2.4.2.1). Catalysed by purine-nucleoside phosphorylase: GKE56_00445; purine-nucleoside/S-methyl-5'-thioadenosine phosphorylase / adenosine deaminase: pgeF.
Xanthosine 5'-phosphate => Xanthosine. Xanthosine 5'-phosphate + H2O <=> Xanthosine + Orthophosphate (R02719, EC 3.1.3.5). Catalysed by 5'-nucleotidase: GKE56_06310.
Xanthosine <=> Xanthine. Xanthosine + Orthophosphate <=> Xanthine + alpha-D-Ribose 1-phosphate (R02297, EC 2.4.2.1). Catalysed by purine-nucleoside phosphorylase: GKE56_00445.
Carbamoyl phosphate => HCO3- + Ammonia. ATP + Ammonia + HCO3- <=> ADP + Carbamoyl phosphate + H2O (R00150, EC 2.7.2.2). Catalysed by carbamate kinase: GKE56_00085.
ADP => P1,P4-Bis(5'-adenosyl)tetraphosphate. ADP + ATP <=> Orthophosphate + P1,P4-Bis(5'-adenosyl)tetraphosphate (R00126, EC 2.7.7.53). Catalysed by ATP adenylyltransferase: GKE56_05230.
ATP => 3',5'-Cyclic AMP. ATP <=> 3',5'-Cyclic AMP + Diphosphate (R00089, EC 4.6.1.1). Catalysed by adenylate cyclase: GKE56_00560, GKE56_07695, GKE56_12600.
GMP => IMP. IMP + Ammonia + NADP+ <=> GMP + NADPH + H+ (R01134, EC 1.7.1.7). Catalysed by GMP reductase: GKE56_13935.
dGTP => dGMP. dGTP + H2O <=> dGMP + Diphosphate (R01855, EC 3.6.1.-). Catalysed by XTP/dITP diphosphohydrolase: rdgB (GKE56_01780).
dGMP <=> Deoxyguanosine. dGMP + H2O <=> Deoxyguanosine + Orthophosphate (R01968, EC 3.1.3.5). Catalysed by 5'-nucleotidase: GKE56_06310.
dGMP <=> dGDP. ATP + dGMP <=> ADP + dGDP (R02090, EC 2.7.4.8). Catalysed by guanylate kinase: GKE56_03490.
N6-Succino-2-amino-2'-deoxyadenylate => dZMP. N6-Succino-2-amino-2'-deoxyadenylate <=> dZMP + Fumarate (R12851, EC 4.3.2.2). Catalysed by adenylosuccinate lyase: purB.
dZMP => dZDP. dZMP + ATP <=> dZDP + ADP (R12852, EC 2.7.4.8). Catalysed by guanylate kinase: GKE56_03490.
dZDP => dZTP. dZDP + ATP <=> dZTP + ADP (R12853, EC 2.7.4.6). Catalysed by nucleoside-diphosphate kinase: GKE56_02260.
Deoxyguanosine <=> Guanine. Deoxyguanosine + Orthophosphate <=> Guanine + 2-Deoxy-D-ribose 1-phosphate (R01969, EC 2.4.2.1). Catalysed by purine-nucleoside phosphorylase: GKE56_00445.
dGTP => Deoxyguanosine. dGTP + H2O <=> Deoxyguanosine + Triphosphate (R01856, EC 3.1.5.1). Catalysed by dGTPase: GKE56_02755.
GTP => Guanosine 3'-diphosphate 5'-triphosphate. ATP + GTP <=> AMP + Guanosine 3'-diphosphate 5'-triphosphate (R00429, EC 2.7.6.5). Catalysed by GTP diphosphokinase / guanosine-3',5'-bis(diphosphate) 3'-diphosphatase: GKE56_05155; GTP pyrophosphokinase: GKE56_13260.
Guanosine 3'-diphosphate 5'-triphosphate <=> Guanosine 3',5'-bis(diphosphate). Guanosine 3'-diphosphate 5'-triphosphate + H2O <=> Guanosine 3',5'-bis(diphosphate) + Orthophosphate (R03409, EC 3.6.1.11, 3.6.1.40). Catalysed by exopolyphosphatase / guanosine-5'-triphosphate,3'-diphosphate pyrophosphatase: GKE56_11170, GKE56_16120.
Guanosine 3',5'-bis(diphosphate) <=> GDP. Guanosine 3',5'-bis(diphosphate) + H2O <=> GDP + Diphosphate (R00336, EC 3.1.7.2). Catalysed by GTP diphosphokinase / guanosine-3',5'-bis(diphosphate) 3'-diphosphatase: GKE56_05155.
GTP => 3',5'-Cyclic GMP. GTP <=> 3',5'-Cyclic GMP + Diphosphate (R00434, EC 4.6.1.1). Catalysed by adenylate cyclase: GKE56_00560, GKE56_07695, GKE56_12600.
IDP <=> ITP. ATP + IDP <=> ADP + ITP (R00722, EC 2.7.4.6). Catalysed by nucleoside-diphosphate kinase: GKE56_02260.
ITP => IMP. ITP + H2O <=> IMP + Diphosphate (R00720, EC 3.6.1.66). Catalysed by XTP/dITP diphosphohydrolase: rdgB.
alpha-D-Ribose 1-phosphate <=> D-Ribose 5-phosphate (R01057, EC 5.4.2.2). Catalysed by phosphoglucomutase: GKE56_01395.
XTP => Xanthosine 5'-phosphate. XTP + H2O <=> Xanthosine 5'-phosphate + Diphosphate (R02720, EC 3.6.1.66). Catalysed by XTP/dITP diphosphohydrolase: rdgB.
dIDP <=> dITP. ATP + dIDP <=> ADP + dITP (R03530, EC 2.7.4.6). Catalysed by nucleoside-diphosphate kinase: GKE56_02260.
dITP => 2'-Deoxyinosine 5'-phosphate. dITP + H2O <=> 2'-Deoxyinosine 5'-phosphate + Diphosphate (R03531, EC 3.6.1.66). Catalysed by XTP/dITP diphosphohydrolase: rdgB.
2',3'-Cyclic AMP => 3'-AMP. 2',3'-Cyclic AMP + H2O <=> 3'-AMP (R03537, EC 3.1.4.16). Catalysed by 2',3'-cyclic-nucleotide 2'-phosphodiesterase / 3'-nucleotidase: GKE56_01695.
3'-AMP => Adenosine. 3'-AMP + H2O <=> Adenosine + Orthophosphate (R01562, EC 3.1.3.6). Catalysed by 2',3'-cyclic-nucleotide 2'-phosphodiesterase / 3'-nucleotidase: GKE56_01695.
2',3'-Cyclic GMP => Guanosine 3'-phosphate. 2',3'-Cyclic GMP + H2O <=> Guanosine 3'-phosphate (R05135, EC 3.1.4.16). Catalysed by 2',3'-cyclic-nucleotide 2'-phosphodiesterase / 3'-nucleotidase: GKE56_01695.
Guanosine 3'-phosphate => Guanosine. Guanosine 3'-phosphate + H2O <=> Guanosine + Orthophosphate (R02148, EC 3.1.3.6). Catalysed by 2',3'-cyclic-nucleotide 2'-phosphodiesterase / 3'-nucleotidase: GKE56_01695.
Sulfate => Adenylyl sulfate. ATP + Sulfate <=> Diphosphate + Adenylyl sulfate (R00529, EC 2.7.7.4). Catalysed by sulfate adenylyltransferase subunit 1: GKE56_04205; sulfate adenylyltransferase subunit 2: cysD (GKE56_04200).
Adenylyl sulfate => P1,P4-Bis(5'-adenosyl)tetraphosphate. Adenylyl sulfate + ATP <=> Sulfate + P1,P4-Bis(5'-adenosyl)tetraphosphate (R01618, EC 2.7.7.53). Catalysed by ATP adenylyltransferase: GKE56_05230.

Modules complete in this genome:
PRPP biosynthesis, ribose-5P => PRPP (M00005)
